Organism: Solanum lycopersicum

Ligands in cell-cell communication lists:
K4BJE4: listed by PlantPhoneDB; from orthologs

Receptor: K4B3F3